Pathway: Ribosome - Plasmodium reichenowi
KEGG pathway prei03010
Organism: Plasmodium reichenowi (Eukaryotes > Protists > Alveolates > Apicomplexans)
Genes are placed on KEGG's reference pathway by orthology. The organism may not use every step.
Class: Genetic Information Processing > Translation

Genes
  PRSY57_1412700: 30S ribosomal protein S9, putative [K02996]
  PRSY57_1135500: mitochondrial ribosomal protein S9 precursor, putative [K02996]
  PRSY57_1135900: apicoplast ribosomal protein S14p/S29e precursor, putative [K02954]
  PRSY57_1309900: mitochondrial ribosomal protein S15 precursor, putative [K02956]
  PRSY57_1364000: mitochondrial ribosomal protein S17 precursor, putative [K02961]
  PRSY57_1446300: 40S ribosomal protein S5, putative [K02981]
  PRSY57_1465100: 40S ribosomal protein S3, putative [K02985]
  PRSY57_0322200: 40S ribosomal protein S3A, putative [K02984]
  PRSY57_1103900: 40S ribosomal protein S4, putative [K02987]
  PRSY57_0718800: 40S ribosomal protein S5, putative [K02989]
  PRSY57_1341000: 40S ribosomal protein S6, putative [K02991]
  PRSY57_1301800: 40S ribosomal protein S7, putative [K02993]
  PRSY57_0519100: 40S ribosomal protein S9, putative [K02997]
  PRSY57_0716900: 40S ribosomal protein S10, putative [K02947]
  PRSY57_0316900: 40S ribosomal protein S11, putative [K02949]
  PRSY57_0306400: 40S ribosomal protein S12, putative [K02951]
  PRSY57_1357700: 40S ribosomal protein S15, putative [K02953]
  PRSY57_0007200: 40S ribosomal protein S11, putative [K02955]
  PRSY57_1316800: 40S ribosomal protein S19, putative [K02958]
  PRSY57_0316100: 40S ribosomal protein S15A, putative [K02957]
  PRSY57_0813300: 40S ribosomal protein S16, putative [K02960]
  PRSY57_1242100: 40S ribosomal protein S17, putative [K02962]
  PRSY57_1124700: 40S ribosomal protein S18, putative [K02964]
  PRSY57_0419600: 40S ribosomal protein S19, putative [K02966]
  PRSY57_1002900: 40S ribosomal protein S20e, putative [K02969]
  PRSY57_1142400: 40S ribosomal protein S21, putative [K02971]
  PRSY57_0306200: 40S ribosomal protein S23, putative [K02973]
  PRSY57_0518500: 40S ribosomal protein S24, putative [K02974]
  PRSY57_1420500: 40S ribosomal protein S25, putative [K02975]
  PRSY57_0216700: 40S ribosomal protein S26, putative [K02976]
  PRSY57_1307300: 40S ribosomal protein S27, putative [K02978]
  PRSY57_1401800: ubiquitin-40S ribosomal protein S27a, putative [K02977]
  PRSY57_1460600: 40S ribosomal protein S28e, putative [K02979]
  PRSY57_0703900: 40S ribosomal protein S29, putative [K02980]
  PRSY57_0218100: 40S ribosomal protein S30, putative [K02983]
  PRSY57_1026100: 40S ribosomal protein S2, putative [K02998]
  PRSY57_1244800: mitochondrial ribosomal protein L3 precursor, putative [K02906]
  PRSY57_1109100: mitochondrial ribosomal protein L11 precursor, putative [K02867]
  PRSY57_0213100: mitochondrial ribosomal protein L13 precursor, putative [K02871]
  PRSY57_1429000: mitochondrial ribosomal protein L15 precursor, putative [K02876]
  PRSY57_0521600: 50S ribosomal protein L17, apicoplast, putative [K02879]
  PRSY57_1473200: mitochondrial ribosomal protein L20 precursor, putative [K02887]
  PRSY57_1238300: mitochondrial ribosomal protein L23 precursor, putative [K02892]
  PRSY57_0603600: 50S ribosomal protein L24, putative [K02895]
  PRSY57_1223200: 50S ribosomal protein L24, putative [K02895]
  PRSY57_1455900: mitochondrial ribosomal protein L28 precursor, putative [K02902]
  PRSY57_1027100: 60S ribosomal protein L3, putative [K02925]
  PRSY57_0506300: 60S ribosomal protein L4, putative [K02930]
  PRSY57_1423400: 60S ribosomal protein L5, putative [K02932]
  PRSY57_1337200: 60S ribosomal protein L6-2, putative [K02934]
  PRSY57_0306500: 60S ribosomal protein L7, putative [K02937]
  PRSY57_1423700: 60S ribosomal protein L7-3, putative [K02936]
  PRSY57_0007800: 60S ribosomal protein L2, putative [K02938]
  PRSY57_0019200: 60S ribosomal protein L6, putative [K02940]
  PRSY57_1413600: 60S ribosomal protein L10, putative [K02866]
  PRSY57_1440500: 60S ribosomal protein L1, putative [K02865]
  PRSY57_0716800: 60S ribosomal protein L11a, putative [K02868]
  PRSY57_0813400: 60S ribosomal protein L13-2, putative [K02873]
  PRSY57_1003400: 60S ribosomal protein L13, putative [K02872]
  PRSY57_1431000: 60S ribosomal protein L14, putative [K02875]
  PRSY57_0413400: 60S ribosomal protein L15, putative [K02877]
  PRSY57_1350400: 60S ribosomal protein L17, putative [K02880]
  PRSY57_1340300: 60S ribosomal protein L18-2, putative [K02883]
  PRSY57_1340200: 60S ribosomal protein L18, putative [K02882]
  PRSY57_0613200: 60S ribosomal protein L19, putative [K02885]
  PRSY57_1425300: 60S ribosomal protein L21, putative [K02889]
  PRSY57_0821000: 60S ribosomal protein L22, putative [K02891]
  PRSY57_1322400: 60S ribosomal protein L23, putative [K02893]
  PRSY57_0505300: 60S ribosomal subunit protein L24-2, putative [K02896]
  PRSY57_1308100: 60S ribosomal protein L24, putative [K02896]
  PRSY57_0312100: 60S ribosomal protein L26, putative [K02898]
  PRSY57_1460000: 60S ribosomal protein L27, putative [K02901]
  PRSY57_0616700: 60S ribosomal protein L27a, putative [K02900]
  PRSY57_1140900: 60S ribosomal protein L28, putative [K02903]
  PRSY57_1459600: 60S ribosomal protein L29, putative [K02905]
  PRSY57_1018800: 60S ribosomal protein L30e, putative [K02908]
  PRSY57_0503000: 60S ribosomal protein L31, putative [K02910]
  PRSY57_0902000: 60S ribosomal protein L32, putative [K02912]
  PRSY57_0708800: 60S ribosomal protein L34, putative [K02915]
  PRSY57_1123400: 60S ribosomal protein L35, putative [K02918]
  PRSY57_1141000: 60S ribosomal protein L35ae, putative [K02917]
  PRSY57_1108400: 60S ribosomal protein L36, putative [K02920]
  PRSY57_0704600: 60S ribosomal protein L37, putative [K02922]
  PRSY57_0209000: 60S ribosomal protein L37ae, putative [K02921]
  PRSY57_1128500: 60S ribosomal protein L38, putative [K02923]
  PRSY57_0610400: 60S ribosomal protein L39, putative [K02924]
  PRSY57_1364800: ubiquitin-60S ribosomal protein L40, putative [K02927]
  PRSY57_1142700: 60S ribosomal protein L41, putative [K02928]
  PRSY57_0303700: 60S ribosomal protein L44, putative [K02929]
  PRSY57_1128600: 60S acidic ribosomal protein P0, putative [K02941]
  PRSY57_1101600: 60S acidic ribosomal protein P1, putative [K02942]
  PRSY57_0308900: 60S acidic ribosomal protein P2, putative [K02943]
